Pathway: Lysine biosynthesis - Sphingomonas sediminicola
KEGG pathway ssed00300
Organism: Sphingomonas sediminicola (Prokaryotes > Bacteria > Alphaproteobacteria > Sphingomonas)
Derived from the reference map by orthology, which does not show that the pathway is active here.
Class: Metabolism > Amino acid metabolism

Lysine biosynthesis, succinyl-DAP pathway, aspartate => lysine (module M00016, complete in this genome):
Step 1: L-Aspartate => 4-Phospho-L-aspartate. ATP + L-Aspartate <=> ADP + 4-Phospho-L-aspartate (R00480, EC 2.7.2.4). Catalysed by aspartate kinase: H9L14_10910.
Step 2: 4-Phospho-L-aspartate => L-Aspartate 4-semialdehyde. L-Aspartate 4-semialdehyde + Orthophosphate + NADP+ <=> 4-Phospho-L-aspartate + NADPH + H+ (R02291, EC 1.2.1.11). Catalysed by aspartate-semialdehyde dehydrogenase: H9L14_06895.
Step 3: L-Aspartate 4-semialdehyde => (2S,4S)-4-Hydroxy-2,3,4,5-tetrahydrodipicolinate. L-Aspartate 4-semialdehyde + Pyruvate <=> (2S,4S)-4-Hydroxy-2,3,4,5-tetrahydrodipicolinate + H2O (R10147, EC 4.3.3.7). Catalysed by 4-hydroxy-tetrahydrodipicolinate synthase: H9L14_07240.
Step 4: (2S,4S)-4-Hydroxy-2,3,4,5-tetrahydrodipicolinate => 2,3,4,5-Tetrahydrodipicolinate. 2,3,4,5-Tetrahydrodipicolinate + NAD+ + H2O <=> (2S,4S)-4-Hydroxy-2,3,4,5-tetrahydrodipicolinate + NADH + H+ (R04198, EC 1.17.1.8). Catalysed by 4-hydroxy-tetrahydrodipicolinate reductase: H9L14_05115. Alternatively: 2,3,4,5-Tetrahydrodipicolinate + NADP+ + H2O <=> (2S,4S)-4-Hydroxy-2,3,4,5-tetrahydrodipicolinate + NADPH + H+ (R04199, EC 1.17.1.8). Catalysed by 4-hydroxy-tetrahydrodipicolinate reductase: H9L14_05115.
Step 5: 2,3,4,5-Tetrahydrodipicolinate => N-Succinyl-2-L-amino-6-oxoheptanedioate. Succinyl-CoA + 2,3,4,5-Tetrahydrodipicolinate + H2O <=> CoA + N-Succinyl-2-L-amino-6-oxoheptanedioate (R04365, EC 2.3.1.117). Catalysed by 2,3,4,5-tetrahydropyridine-2,6-dicarboxylate N-succinyltransferase: dapD (H9L14_12490).
Step 6: N-Succinyl-2-L-amino-6-oxoheptanedioate <=> N-Succinyl-LL-2,6-diaminoheptanedioate. N-Succinyl-LL-2,6-diaminoheptanedioate + 2-Oxoglutarate <=> N-Succinyl-2-L-amino-6-oxoheptanedioate + L-Glutamate (R04475, EC 2.6.1.17). Catalysed by acetylornithine/N-succinyldiaminopimelate aminotransferase: H9L14_08125.
Step 7: N-Succinyl-LL-2,6-diaminoheptanedioate => LL-2,6-Diaminoheptanedioate. N-Succinyl-LL-2,6-diaminoheptanedioate + H2O <=> Succinate + LL-2,6-Diaminoheptanedioate (R02734, EC 3.5.1.18). Catalysed by succinyl-diaminopimelate desuccinylase: dapE (H9L14_07540).
Step 8: LL-2,6-Diaminoheptanedioate <=> meso-2,6-Diaminoheptanedioate (R02735, EC 5.1.1.7). Catalysed by diaminopimelate epimerase: H9L14_06955.
Step 9: meso-2,6-Diaminoheptanedioate => L-Lysine. meso-2,6-Diaminoheptanedioate <=> L-Lysine + CO2 (R00451, EC 4.1.1.20). Catalysed by diaminopimelate decarboxylase: H9L14_05395.

Further reactions:
  UDP-N-acetylmuramoyl-L-alanyl-gamma-D-glutamyl-meso-2,6-diaminopimelate => UDP-N-acetylmuramoyl-L-alanyl-D-glutamyl-6-carboxy-L-lysyl-D-alanyl-D-alanine. ATP + UDP-N-acetylmuramoyl-L-alanyl-gamma-D-glutamyl-meso-2,6-diaminopimelate + D-Alanyl-D-alanine <=> ADP + Orthophosphate + UDP-N-acetylmuramoyl-L-alanyl-D-glutamyl-6-carboxy-L-lysyl-D-alanyl-D-alanine (R04617, EC 6.3.2.10). Catalysed by UDP-N-acetylmuramoyl-tripeptide--D-alanyl-D-alanine ligase: H9L14_10360.

Modules complete in this genome:
  Lysine biosynthesis, succinyl-DAP pathway, aspartate => lysine (M00016)
